Enterobactin biosynthesis in Sulfitobacter mediterraneus

Class: Siderophore biosynthesis. Proteins placed by automatic annotation (unreviewed entries).

Member. Genes: PM02_14520 (A0A061SL30)
  apo-[aryl-carrier protein] + CoA = holo-[aryl-carrier protein] + adenosine 3',5'-bisphosphate + H(+) [RHEA:48404]
  apo-[peptidyl-carrier protein] + CoA = holo-[peptidyl-carrier protein] + adenosine 3',5'-bisphosphate + H(+) [RHEA:46228]
